Methionine and cysteine metabolism in Bacteroides thetaiotaomicron ERR2221264
Subsystem of AGORA2 Bacteroides thetaiotaomicron ERR2221264, a genome-scale metabolic model of Bacteroides thetaiotaomicron ERR2221264, version 2.01. It holds 17 reactions and 17 genes.

reaction | equation | compartment | EC | gene rule | PMID
AHSERL3: O-Acetyl-L-homoserine acetate-lyase | O-Acetyl-L-homoserine + Reduced thioredoxin + thiosulfate(2-) ⇌ Acetate + H+ + L-homocysteine + Sulfite + Oxidized thioredoxin | cytosol | 2.5.1.49 | ERR2221264.contigs.RAST.CDS.4956 or ERR2221264.contigs.RAST.CDS.1714 | -
CYSS3r: cysteine synthase (Thiosulfate) | O-Acetyl-L-serine + Reduced thioredoxin + thiosulfate(2-) ⇌ Acetate + L-cysteine + H+ + Sulfite + Oxidized thioredoxin | cytosol | 2.5.1.47 | ERR2221264.contigs.RAST.CDS.4661 or ERR2221264.contigs.RAST.CDS.1776 | -
CYSDS: Cysteine Desulfhydrase | L-cysteine + H2O → Hydrogen sulfide + Ammonium + Pyruvate | cytosol | 4.4.1.1 | ERR2221264.contigs.RAST.CDS.1569 or ERR2221264.contigs.RAST.CDS.2432 | -
AHSERL2: O-acetylhomoserine (thiol)-lyase | O-Acetyl-L-homoserine + Hydrogen sulfide → Acetate + H+ + L-homocysteine | cytosol | 2.5.1.49 | ERR2221264.contigs.RAST.CDS.1714 or ERR2221264.contigs.RAST.CDS.4956 | -
AHC: Adenosylhomocysteinase | S-Adenosyl-L-homocysteine + H2O ⇌ Adenosine + L-homocysteine | cytosol | 3.3.1.1 | ERR2221264.contigs.RAST.CDS.3838 | -
HCYSMT: homocysteine S-methyltransferase | S-Adenosyl-L-methionine + L-homocysteine → S-Adenosyl-L-homocysteine + H+ + L-methionine | cytosol | 2.1.1.10 | ERR2221264.contigs.RAST.CDS.2442 | -
AHCYSNS_r: S-adenosylhomocysteine nucleosidase reversible | S-Adenosyl-L-homocysteine + H2O ⇌ Adenine + S-Ribosyl-L-homocysteine | cytosol | 3.2.2.9 | ERR2221264.contigs.RAST.CDS.3502 and ERR2221264.contigs.RAST.CDS.3502 | -
METAT: Methionine Adenosyltransferase | ATP + H2O + L-methionine → S-Adenosyl-L-methionine + phosphate + Diphosphate | cytosol | 2.5.1.6 | ERR2221264.contigs.RAST.CDS.159 | -
METSOXR1r: L-methionine-S-oxide reductase, reversible | L-Methionine Sulfoxide + Reduced thioredoxin ⇌ H2O + L-methionine + Oxidized thioredoxin | cytosol | 1.8.4.13, 1.8.4.14 | ERR2221264.contigs.RAST.CDS.1215 | -
METSr: 5-MethyltetrahydrofolateL-homocysteine S-methyltransferase | 5-Methyltetrahydrofolate + L-homocysteine ⇌ H+ + L-methionine + 5,6,7,8-Tetrahydrofolate | cytosol | 2.1.1.13 | (ERR2221264.contigs.RAST.CDS.3001 or ERR2221264.contigs.RAST.CDS.3058) or ERR2221264.contigs.RAST.CDS.2906 | -
HCYSMT2: Homocysteine Methyltransferase | L-homocysteine + S-Methyl-L-methionine → H+ + 2 L-methionine | cytosol | 2.1.1.10 | ERR2221264.contigs.RAST.CDS.2442 | -
CYSS: cysteine synthase | O-Acetyl-L-serine + Hydrogen sulfide → Acetate + L-cysteine + H+ | cytosol | 2.5.1.47 | ERR2221264.contigs.RAST.CDS.4661 or ERR2221264.contigs.RAST.CDS.1776 | -
SHSL2: O-succinylhomoserine lyase (H2S), irreversible | Hydrogen sulfide + O-Succinyl-L-homoserine → H+ + L-homocysteine + Succinate | cytosol | 4.2.99.9 | ERR2221264.contigs.RAST.CDS.1714 or ERR2221264.contigs.RAST.CDS.4956 | -
CYSTL: cystathionine b-lyase | L-cystathionine + H2O → L-homocysteine + Ammonium + Pyruvate | cytosol | 4.4.1.8 | ERR2221264.contigs.RAST.CDS.2432 or ERR2221264.contigs.RAST.CDS.1569 | -
HSST: homoserine O-succinyltransferase | L-homoserine + Succinyl-CoA → CoA + O-Succinyl-L-homoserine | cytosol | 2.3.1.46 | ERR2221264.contigs.RAST.CDS.4929 | -
SERATi: Serine acetyltransferase (EC 2.3.1.30) | Acetyl-CoA + L-serine → O-Acetyl-L-serine + CoA | cytosol | 2.3.1.30 | ERR2221264.contigs.RAST.CDS.2571 | -
r0060: L-Serine Ammonia-Lyase Ec:4.3.1.17 | L-serine → Ammonium + Pyruvate | cytosol | 4.3.1.17 | ERR2221264.contigs.RAST.CDS.3299 and ERR2221264.contigs.RAST.CDS.3299 | -